betulinate biosynthesis

Organism: Quercus suber
Source: CorkoakCyc enzyme list, placed on PMN pathways by enzyme name (computationally predicted pathway/genome database)

Identifier: PWY-7067
Pathway class: Triterpenoid Biosynthesis
Linked pathways: lupeol -> lupeol biosynthesis
Evidence in the reference record: computational

Summary (from the reference record of this pathway):
Betulinate is a hydroxyl pentacyclic triterpenoic acid that occurs naturally in many plants. As many other triterpenoids betulinate (betulinic acid) has been reported to exhibit a variety of pharmacological effects such as cytotoxic activity [PMID 18835348], activation of insulin secretion in pancreatic β-cells [PMID 14733500], anti-human immunodeficiency virus (HIV) activities [PMID 19520182] and antitumor activity [PMID 20075711] by inducing apoptosis in tumor cells [PMID 15802021]. The cyclization of 2,3-oxidosqualene to form lupeol in this pathway is catalyzed by a oxidosqualene cyclase (lupeol synthase) (see lupeol biosynthesis). A microsomal cytochrome P450-dependent oxidase (CYP716A12) catalyzes a series of oxidation reactions at C-28 of the lupeol backbone which results in the formation of betulinate through the intermediates betulin and probably betulinic aldehyde. The multifunctional lupeol 28-oxidase (CYP716A12) was not only able to carry out the three sequential oxidation steps from lupeol towards betulinate but was also found to catalyze the three-step-oxidation of both α-amyrin to form ursolate (acting as α-amyrin 28-oxidase, see ursolate biosynthesis) and β-amyrin to biosynthesize oleanolate (acting as β-amyrin 28-oxidase, see oleanolate biosynthesis) [PMID 22039103]. Besides the multifunctional Medicago lupeol 28-oxidase another cytochrome P450-dependent oxidase (CYP716A15) has been identified in Vitis vinifera through coexpression analysis and shown to catalyze the same series of oxidations on C-28 of the lupeol core structure to form betulinate [PMID 22039103]. Such multifunctional cytochrome P450's functionalizing substrate backbones with a series of oxidative steps have also been reported in the formation of another triterpenoid, i.e. glycyrrhetinate (see glycyrrhetinate biosynthesis) where β-amyrin 11-oxidase (CYP88D6) and 11-oxo-β-amyrin 30-oxidase (CYP72A154) have been shown to carry out a sequential two (on C-11) and three-step substrate oxidation (on C-30), respectively [PMID 18779566] [PMID 22128119].

Steps:
1. lupeol + NADPH + dioxygen + H+ => betulin + NADP+ + H2O (EC 1.14.13; RXN-13497)
   enzyme: beta-amyrin 28-monooxygenase, encoded by LOC112003611, LOC112003765, LOC112023020, LOC112007351, LOC112007353, LOC111994391, LOC112009785, LOC111996758, LOC111996765, LOC111984350, LOC111984387, LOC111984580, LOC112012433, LOC111999892, LOC112016248, LOC112016249
2. betulin + NADPH + H+ + dioxygen => betulinic aldehyde + NADP+ + 2 H2O (EC 1.14.19; RXN-13498)
   enzyme: beta-amyrin 28-monooxygenase, encoded by LOC112003611, LOC112003765, LOC112023020, LOC112007351, LOC112007353, LOC111994391, LOC112009785, LOC111996758, LOC111996765, LOC111984350, LOC111984387, LOC111984580, LOC112012433, LOC111999892, LOC112016248, LOC112016249
3. betulinic aldehyde + NADPH + dioxygen => betulinate + NADP+ + H2O (EC 1.14.13; RXN-13499)
   enzyme: beta-amyrin 28-monooxygenase, encoded by LOC112003611, LOC112003765, LOC112023020, LOC112007351, LOC112007353, LOC111994391, LOC112009785, LOC111996758, LOC111996765, LOC111984350, LOC111984387, LOC111984580, LOC112012433, LOC111999892, LOC112016248, LOC112016249

Genes (16): LOC112003611, LOC112003765, LOC112023020, LOC112007351, LOC112007353, LOC111994391, LOC112009785, LOC111996758, LOC111996765, LOC111984350, LOC111984387, LOC111984580, LOC112012433, LOC111999892, LOC112016248, LOC112016249
